A KEGG organism pathway
Organism: Deinococcus grandis (Prokaryotes > Bacteria > Deinococcota > Deinococcus)
Derived from the reference map by orthology, which does not show that the pathway is active here.

Reaction sequence 1
1. L-2-Aminoadipate => LysW-gamma-L-alpha-aminoadipate. L-2-Aminoadipate + alpha-Aminoadipate carrier protein LysW + ATP <=> LysW-gamma-L-alpha-aminoadipate + ADP + Orthophosphate (R09775, EC 6.3.2.43). Catalysed by [lysine-biosynthesis-protein LysW]---L-2-aminoadipate ligase: DEGR_14210.
2. LysW-gamma-L-alpha-aminoadipate => LysW-gamma-L-alpha-aminoadipyl 6-phosphate. LysW-gamma-L-alpha-aminoadipate + ATP <=> LysW-gamma-L-alpha-aminoadipyl 6-phosphate + ADP (R09776, EC 2.7.2.17). Catalysed by [amino group carrier protein]-L-2-aminoadipate/L-glutamate 6-kinase: DEGR_13390.
3. LysW-gamma-L-alpha-aminoadipyl 6-phosphate => LysW-gamma-L-alpha-aminoadipate 6-semialdehyde. LysW-gamma-L-alpha-aminoadipyl 6-phosphate + NADPH + H+ <=> LysW-gamma-L-alpha-aminoadipate 6-semialdehyde + NADP+ + Orthophosphate (R09777, EC 1.2.1.103). Catalysed by [amino group carrier protein]-6-phospho-L-2-aminoadipate/5-phospho-L-glutamate reductase: argC1 (DEGR_14640).
4. LysW-gamma-L-alpha-aminoadipate 6-semialdehyde => LysW-gamma-L-lysine. LysW-gamma-L-alpha-aminoadipate 6-semialdehyde + L-Glutamate <=> LysW-gamma-L-lysine + 2-Oxoglutarate (R09778, EC 2.6.1.118). Catalysed by [amino-group carrier protein]-gamma-(L-lysyl/L-ornithyl)-L-glutamate aminotransferase: argD_1 (DEGR_15170).
5. LysW-gamma-L-lysine => L-Lysine. LysW-gamma-L-lysine + H2O <=> L-Lysine + alpha-Aminoadipate carrier protein LysW (R09779, EC 3.5.1.130). Catalysed by [amino group carrier protein]-lysine/ornithine hydrolase: lysK (DEGR_27060).

Reaction sequence 2
1. 2-Oxoglutarate + Acetyl-CoA => (R)-2-Hydroxybutane-1,2,4-tricarboxylate. Acetyl-CoA + H2O + 2-Oxoglutarate <=> (R)-2-Hydroxybutane-1,2,4-tricarboxylate + CoA (R00271, EC 2.3.3.14). Catalysed by homocitrate synthase: DEGR_18060.
2. (R)-2-Hydroxybutane-1,2,4-tricarboxylate <=> (Z)-But-1-ene-1,2,4-tricarboxylate. (R)-2-Hydroxybutane-1,2,4-tricarboxylate <=> (Z)-But-1-ene-1,2,4-tricarboxylate + H2O (R03444, EC 4.2.1.114). Catalysed by methanogen homoaconitase large subunit: leuC1 (DEGR_14160); methanogen homoaconitase small subunit: leuD1 (DEGR_14180).
3. (Z)-But-1-ene-1,2,4-tricarboxylate <=> Homoisocitrate. Homoisocitrate <=> (Z)-But-1-ene-1,2,4-tricarboxylate + H2O (R04371, EC 4.2.1.114). Catalysed by methanogen homoaconitase large subunit: leuC1; methanogen homoaconitase small subunit: leuD1.
Alternative to steps 2-3: (R)-2-Hydroxybutane-1,2,4-tricarboxylate <=> Homoisocitrate (R09720, EC 4.2.1.114). Catalysed by methanogen homoaconitase large subunit: leuC1; methanogen homoaconitase small subunit: leuD1.
4. Homoisocitrate <=> 2-Oxoadipate. Homoisocitrate + NAD+ <=> 2-Oxoadipate + CO2 + NADH + H+ (R01934, EC 1.1.1.87). Catalysed by homoisocitrate dehydrogenase: DEGR_21420.

Further reactions
2-Oxoadipate <=> L-2-Aminoadipate. L-2-Aminoadipate + 2-Oxoglutarate <=> 2-Oxoadipate + L-Glutamate (R01939, EC 2.6.1.39). Catalysed by 2-aminoadipate transaminase: DEGR_03530.
L-Aspartate => 4-Phospho-L-aspartate. ATP + L-Aspartate <=> ADP + 4-Phospho-L-aspartate (R00480, EC 2.7.2.4). Catalysed by aspartate kinase: DEGR_15700.
4-Phospho-L-aspartate => L-Aspartate 4-semialdehyde. L-Aspartate 4-semialdehyde + Orthophosphate + NADP+ <=> 4-Phospho-L-aspartate + NADPH + H+ (R02291, EC 1.2.1.11). Catalysed by aspartate-semialdehyde dehydrogenase: asd (DEGR_06930).
meso-2,6-Diaminoheptanedioate => L-Lysine. meso-2,6-Diaminoheptanedioate <=> L-Lysine + CO2 (R00451, EC 4.1.1.20). Catalysed by diaminopimelate decarboxylase: lysA (DEGR_08940).
N-Succinyl-2-L-amino-6-oxoheptanedioate <=> N-Succinyl-LL-2,6-diaminoheptanedioate. N-Succinyl-LL-2,6-diaminoheptanedioate + 2-Oxoglutarate <=> N-Succinyl-2-L-amino-6-oxoheptanedioate + L-Glutamate (R04475, EC 2.6.1.17). Catalysed by N-succinyldiaminopimelate aminotransferase: DEGR_01490.
meso-2,6-Diaminoheptanedioate => UDP-N-acetylmuramoyl-L-alanyl-gamma-D-glutamyl-meso-2,6-diaminopimelate. ATP + UDP-N-acetylmuramoyl-L-alanyl-D-glutamate + meso-2,6-Diaminoheptanedioate <=> ADP + Orthophosphate + UDP-N-acetylmuramoyl-L-alanyl-gamma-D-glutamyl-meso-2,6-diaminopimelate (R02788, EC 6.3.2.13). Catalysed by UDP-N-acetylmuramoyl-L-alanyl-D-glutamate--2,6-diaminopimelate ligase: murE (DEGR_28990).
UDP-N-acetylmuramoyl-L-alanyl-gamma-D-glutamyl-meso-2,6-diaminopimelate => UDP-N-acetylmuramoyl-L-alanyl-D-glutamyl-6-carboxy-L-lysyl-D-alanyl-D-alanine. ATP + UDP-N-acetylmuramoyl-L-alanyl-gamma-D-glutamyl-meso-2,6-diaminopimelate + D-Alanyl-D-alanine <=> ADP + Orthophosphate + UDP-N-acetylmuramoyl-L-alanyl-D-glutamyl-6-carboxy-L-lysyl-D-alanyl-D-alanine (R04617, EC 6.3.2.10). Catalysed by UDP-N-acetylmuramoyl-tripeptide--D-alanyl-D-alanine ligase: DEGR_23570.
L-Homoserine <=> L-Aspartate 4-semialdehyde. L-Homoserine + NAD+ <=> L-Aspartate 4-semialdehyde + NADH + H+ (R01773, EC 1.1.1.3). Catalysed by homoserine dehydrogenase: DEGR_08340.
L-Homoserine <=> L-Aspartate 4-semialdehyde. L-Homoserine + NADP+ <=> L-Aspartate 4-semialdehyde + NADPH + H+ (R01775, EC 1.1.1.3). Catalysed by homoserine dehydrogenase: DEGR_08340.

Other genes on the map
lysW (DEGR_14200): alpha-aminoadipate carrier protein LysW [K05826]

Name of this pathway: Lysine biosynthesis - Deinococcus grandis
KEGG pathway dga00300
Class: Metabolism > Amino acid metabolism

Modules complete in this genome
Lysine biosynthesis, mediated by LysW, 2-aminoadipate => lysine (M00031)
Lysine biosynthesis, 2-oxoglutarate => 2-oxoadipate (M00433)
